# Clade-specific metabolism > Brassicaceae > glucosinolate biosynthesis > methylthioalkylmalate dehydrogenase (IPMDH)

Organism: Chenopodium quinoa
Source: MapMan bin assignment (MapMan store resource 546)

Genes assigned to this bin (2):
- aur62011462-ra
- aur62016593-ra

Identifier: 30.1.1.4
Parent bin: Clade-specific metabolism > Brassicaceae > glucosinolate biosynthesis
